A KEGG organism pathway
Organism: Petrocella atlantisensis (Prokaryotes > Bacteria > Clostridia > Petrocella)
Derived from the reference map by orthology, which does not show that the pathway is active here.

Reactions:
  1,4-Dihydroxy-2-naphthoate + all-trans-Polyprenyl diphosphate => Demethylmenaquinol. all-trans-Polyprenyl diphosphate + 1,4-Dihydroxy-2-naphthoate <=> Demethylmenaquinol + Diphosphate + CO2 (R10757, EC 2.5.1.74). Catalysed by 1,4-dihydroxy-2-naphthoate polyprenyltransferase: PATL70BA_3104.

This pathway is Ubiquinone and other terpenoid-quinone biosynthesis - Petrocella atlantisensis.
KEGG pathway cbar00130
Class: Metabolism > Metabolism of cofactors and vitamins
